LOC104224684 targets
Nicotiana sylvestris, PlantRegMap

Genes with the motif in their promoter (816):
LOC104209996, LOC104210018, LOC104210029, LOC104210069, LOC104210177, LOC104210178, LOC104210247, LOC104210263, LOC104210264, LOC104210384, LOC104210404, LOC104210506, LOC104210593, LOC104210605, LOC104210617, LOC104210652, LOC104210710, LOC104210714, LOC104210725, LOC104210875, LOC104210929, LOC104211030, LOC104211134, LOC104211241, LOC104211302,
LOC104211334, LOC104211361, LOC104211370, LOC104211374, LOC104211428, LOC104211581, LOC104211696, LOC104211791, LOC104211836, LOC104211908, LOC104211915, LOC104211955, LOC104212019, LOC104212214, LOC104212240, LOC104212249, LOC104212266, LOC104212368, LOC104212480, LOC104212532, LOC104212668, LOC104212805, LOC104212911, LOC104212975, LOC104213028,
LOC104213031, LOC104213133, LOC104213159, LOC104213191, LOC104213194, LOC104213271, LOC104213356, LOC104213398, LOC104213435, LOC104213529, LOC104213552, LOC104213606, LOC104213607, LOC104213622, LOC104213625, LOC104213704, LOC104213731, LOC104213745, LOC104213756, LOC104213794, LOC104213970, LOC104213971, LOC104214000, LOC104214046, LOC104214106,
LOC104214113, LOC104214128, LOC104214155, LOC104214160, LOC104214179, LOC104214249, LOC104214254, LOC104214266, LOC104214296, LOC104214327, LOC104214340, LOC104214391, LOC104214396, LOC104214404, LOC104214424, LOC104214458, LOC104214460, LOC104214462, LOC104214723, LOC104214779, LOC104214902, LOC104214932, LOC104214933, LOC104215059, LOC104215067,
LOC104215073, LOC104215075, LOC104215112, LOC104215122, LOC104215128, LOC104215142, LOC104215218, LOC104215253, LOC104215312, LOC104215319, LOC104215425, LOC104215503, LOC104215515, LOC104215559, LOC104215612, LOC104215828, LOC104215867, LOC104215878, LOC104215914, LOC104216036, LOC104216052, LOC104216131, LOC104216150, LOC104216154, LOC104216190,
LOC104216237, LOC104216241, LOC104216249, LOC104216254, LOC104216337, LOC104216352, LOC104216415, LOC104216560, LOC104216612, LOC104216690, LOC104216698, LOC104216865, LOC104216878, LOC104216912, LOC104216960, LOC104216988, LOC104216989, LOC104217100, LOC104217105, LOC104217145, LOC104217185, LOC104217233, LOC104217328, LOC104217357, LOC104217474,
LOC104217511, LOC104217517, LOC104217548, LOC104217677, LOC104217785, LOC104217830, LOC104218000, LOC104218033, LOC104218266, LOC104218268, LOC104218360, LOC104218452, LOC104218496, LOC104218569, LOC104218578, LOC104218625, LOC104218846, LOC104218871, LOC104218889, LOC104218895, LOC104218941, LOC104219036, LOC104219076, LOC104219087, LOC104219127,
LOC104219167, LOC104219234, LOC104219277, LOC104219331, LOC104219355, LOC104219372, LOC104219394, LOC104219498, LOC104219513, LOC104219517, LOC104219538, LOC104219562, LOC104219585, LOC104219592, LOC104219723, LOC104219745, LOC104219770, LOC104219845, LOC104219927, LOC104219945, LOC104219979, LOC104220040, LOC104220068, LOC104220103, LOC104220313,
LOC104220336, LOC104220376, LOC104220412, LOC104220415, LOC104220447, LOC104220453, LOC104220476, LOC104220485, LOC104220509, LOC104220579, LOC104220634, LOC104220674, LOC104220768, LOC104220960, LOC104221177, LOC104221230, LOC104221297, LOC104221332, LOC104221428, LOC104221449, LOC104221501, LOC104221566, LOC104221578, LOC104221731, LOC104221798,
LOC104221800, LOC104221804, LOC104221819, LOC104221836, LOC104221908, LOC104221941, LOC104222025, LOC104222036, LOC104222051, LOC104222099, LOC104222188, LOC104222293, LOC104222299, LOC104222319, LOC104222363, LOC104222503, LOC104222540, LOC104222616, LOC104222809, LOC104222877, LOC104222902, LOC104222917, LOC104222941, LOC104222999, LOC104223029,
LOC104223053, LOC104223071, LOC104223157, LOC104223186, LOC104223195, LOC104223306, LOC104223373, LOC104223375, LOC104223388, LOC104223497, LOC104223537, LOC104223567, LOC104223604, LOC104223750, LOC104223900, LOC104223906, LOC104223944, LOC104223964, LOC104224182, LOC104224396, LOC104224400, LOC104224439, LOC104224444, LOC104224490, LOC104224535,
LOC104224615, LOC104224624, LOC104224750, LOC104224760, LOC104224805, LOC104224827, LOC104224907, LOC104224912, LOC104225011, LOC104225021, LOC104225116, LOC104225216, LOC104225254, LOC104225370, LOC104225371, LOC104225532, LOC104225536, LOC104225578, LOC104225584, LOC104225714, LOC104225731, LOC104225786, LOC104225823, LOC104225944, LOC104225981,
LOC104226031, LOC104226214, LOC104226222, LOC104226262, LOC104226283, LOC104226410, LOC104226424, LOC104226475, LOC104226514, LOC104226531, LOC104226568, LOC104226609, LOC104226651, LOC104226658, LOC104226710, LOC104226745, LOC104226798, LOC104226818, LOC104226887, LOC104226924, LOC104227040, LOC104227081, LOC104227149, LOC104227203, LOC104227214,
LOC104227234, LOC104227358, LOC104227401, LOC104227411, LOC104227486, LOC104227539, LOC104227609, LOC104227648, LOC104227657, LOC104227691, LOC104227724, LOC104227760, LOC104227782, LOC104227882, LOC104227900, LOC104227915, LOC104227993, LOC104228007, LOC104228074, LOC104228106, LOC104228145, LOC104228162, LOC104228187, LOC104228194, LOC104228254,
LOC104228291, LOC104228361, LOC104228384, LOC104228428, LOC104228471, LOC104228564, LOC104228584, LOC104228631, LOC104228651, LOC104228758, LOC104228942, LOC104229070, LOC104229106, LOC104229203, LOC104229553, LOC104229750, LOC104229765, LOC104229780, LOC104229823, LOC104229885, LOC104229936, LOC104229939, LOC104230054, LOC104230075, LOC104230082,
LOC104230090, LOC104230091, LOC104230277, LOC104230280, LOC104230300, LOC104230324, LOC104230372, LOC104230376, LOC104230406, LOC104230473, LOC104230485, LOC104230492, LOC104230540, LOC104230600, LOC104230624, LOC104230646, LOC104230705, LOC104230826, LOC104230827, LOC104230874, LOC104230880, LOC104230908, LOC104230938, LOC104231001, LOC104231007,
LOC104231018, LOC104231177, LOC104231273, LOC104231283, LOC104231317, LOC104231318, LOC104231339, LOC104231374, LOC104231427, LOC104231441, LOC104231484, LOC104231588, LOC104231596, LOC104231629, LOC104231634, LOC104231675, LOC104231676, LOC104231699, LOC104231799, LOC104231810, LOC104231851, LOC104231871, LOC104231932, LOC104231959, LOC104232036,
LOC104232065, LOC104232068, LOC104232115, LOC104232131, LOC104232306, LOC104232353, LOC104232363, LOC104232365, LOC104232497, LOC104232641, LOC104232704, LOC104232743, LOC104232747, LOC104232750, LOC104232784, LOC104232792, LOC104232800, LOC104232806, LOC104232911, LOC104232923, LOC104232945, LOC104233013, LOC104233103, LOC104233188, LOC104233313,
LOC104233323, LOC104233356, LOC104233382, LOC104233385, LOC104233407, LOC104233436, LOC104233499, LOC104233555, LOC104233626, LOC104233680, LOC104233726, LOC104233828, LOC104233860, LOC104233868, LOC104233881, LOC104233888, LOC104233929, LOC104233980, LOC104234039, LOC104234087, LOC104234179, LOC104234234, LOC104234365, LOC104234391, LOC104234447,
LOC104234468, LOC104234508, LOC104234654, LOC104234659, LOC104234663, LOC104234757, LOC104234932, LOC104234973, LOC104234975, LOC104235009, LOC104235051, LOC104235075, LOC104235288, LOC104235361, LOC104235369, LOC104235388, LOC104235417, LOC104235438, LOC104235553, LOC104235585, LOC104235613, LOC104235661, LOC104235699, LOC104235767, LOC104235805,
LOC104235816, LOC104235842, LOC104235853, LOC104235907, LOC104235919, LOC104235946, LOC104235966, LOC104235984, LOC104236094, LOC104236105, LOC104236179, LOC104236226, LOC104236239, LOC104236245, LOC104236263, LOC104236276, LOC104236298, LOC104236351, LOC104236355, LOC104236368, LOC104236370, LOC104236419, LOC104236469, LOC104236496, LOC104236508,
LOC104236530, LOC104236563, LOC104236565, LOC104236629, LOC104236633, LOC104236711, LOC104236727, LOC104236750, LOC104236756, LOC104236806, LOC104236816, LOC104236890, LOC104236911, LOC104236912, LOC104236937, LOC104236939, LOC104236949, LOC104236990, LOC104237022, LOC104237038, LOC104237042, LOC104237077, LOC104237147, LOC104237162, LOC104237290,
LOC104237323, LOC104237480, LOC104237495, LOC104237501, LOC104237502, LOC104237508, LOC104237509, LOC104237521, LOC104237541, LOC104237543, LOC104237587, LOC104237793, LOC104237846, LOC104237872, LOC104237961, LOC104237984, LOC104238018, LOC104238036, LOC104238053, LOC104238091, LOC104238097, LOC104238157, LOC104238272, LOC104238319, LOC104238321,
LOC104238335, LOC104238406, LOC104238429, LOC104238430, LOC104238594, LOC104238636, LOC104238641, LOC104238685, LOC104238740, LOC104238761, LOC104238927, LOC104239027, LOC104239113, LOC104239359, LOC104239397, LOC104239478, LOC104239491, LOC104239649, LOC104239657, LOC104239664, LOC104239762, LOC104239801, LOC104239848, LOC104239868, LOC104239903,
LOC104239930, LOC104239947, LOC104239951, LOC104239968, LOC104240030, LOC104240146, LOC104240162, LOC104240178, LOC104240229, LOC104240360, LOC104240372, LOC104240566, LOC104240666, LOC104240706, LOC104240779, LOC104240839, LOC104240841, LOC104240942, LOC104241003, LOC104241033, LOC104241087, LOC104241109, LOC104241138, LOC104241164, LOC104241191,
LOC104241193, LOC104241197, LOC104241207, LOC104241228, LOC104241261, LOC104241272, LOC104241485, LOC104241582, LOC104241623, LOC104241733, LOC104241778, LOC104241808, LOC104241814, LOC104241865, LOC104241903, LOC104241964, LOC104242018, LOC104242153, LOC104242350, LOC104242538, LOC104242563, LOC104242605, LOC104242749, LOC104242765, LOC104242883,
LOC104242954, LOC104243003, LOC104243015, LOC104243064, LOC104243077, LOC104243169, LOC104243235, LOC104243292, LOC104243344, LOC104243367, LOC104243394, LOC104243461, LOC104243485, LOC104243586, LOC104243635, LOC104243637, LOC104243710, LOC104243718, LOC104243762, LOC104243773, LOC104243821, LOC104243874, LOC104243878, LOC104243880, LOC104243930,
LOC104244033, LOC104244081, LOC104244086, LOC104244146, LOC104244164, LOC104244222, LOC104244393, LOC104244450, LOC104244459, LOC104244531, LOC104244562, LOC104244567, LOC104244596, LOC104244623, LOC104244637, LOC104244644, LOC104244830, LOC104244856, LOC104244873, LOC104244932, LOC104244997, LOC104245015, LOC104245018, LOC104245032, LOC104245058,
LOC104245106, LOC104245162, LOC104245215, LOC104245246, LOC104245347, LOC104245362, LOC104245695, LOC104245728, LOC104245840, LOC104245943, LOC104245955, LOC104245956, LOC104245960, LOC104245963, LOC104245966, LOC104245986, LOC104245989, LOC104246143, LOC104246148, LOC104246152, LOC104246358, LOC104246365, LOC104246486, LOC104246499, LOC104246558,
LOC104246595, LOC104246600, LOC104246632, LOC104246684, LOC104246704, LOC104246719, LOC104246724, LOC104246758, LOC104246784, LOC104246836, LOC104246837, LOC104246844, LOC104246876, LOC104246903, LOC104247009, LOC104247045, LOC104247075, LOC104247095, LOC104247136, LOC104247138, LOC104247153, LOC104247265, LOC104247354, LOC104247411, LOC104247447,
LOC104247475, LOC104247608, LOC104247667, LOC104247696, LOC104247699, LOC104247724, LOC104247753, LOC104247769, LOC104247843, LOC104247873, LOC104247879, LOC104247970, LOC104248047, LOC104248058, LOC104248198, LOC104248209, LOC104248308, LOC104248309, LOC104248379, LOC104248449, LOC104248486, LOC104248506, LOC104248746, LOC104248813, LOC104248846,
LOC104248870, LOC104248916, LOC104248953, LOC104248955, LOC104248994, LOC104249035, LOC104249065, LOC104249132, LOC104249149, LOC104249232, LOC104249267, LOC104249275, LOC104249283, LOC104249450, LOC104249518, LOC104249558, LOC104249573, LOC104249679, LOC104249733, LOC104249736, LOC104249802, LOC104249819, LOC104249824, LOC104249845, LOC104249881,
LOC104249893, LOC104249913, LOC104249959, LOC104250016, LOC104250017, LOC104250042, LOC104250063, LOC104250064, LOC104250087, LOC104250152, LOC104250189, LOC104250201, LOC104250202, TRNAE-CUC, TRNAP-UGG, TRNAY-GUA
